# Plant reproduction > endosperm formation

Organism: Cucumis sativus
Source: MapMan bin assignment (MapMan store resource 536)

Plant reproduction > endosperm formation > endosperm formation factor (GLAUCE) (1):
csav3_2g010300

Identifier: 28.5
Parent bin: Plant reproduction
Child terms with annotated genes: Plant reproduction > endosperm formation > endosperm formation factor (GLAUCE) (1)
